Chromatin organisation > post-translational histone modification > histone deacetylation > HD1 histone deacetylase family > class-I histone deacetylase activities > SNL-HDA19 histone deacetylase complex > deacetylase component HDA19
Citrus clementina, MapMan bin assignment (PLAZA 5.0)

Identifier: 12.3.2.1.1.2.1
Parent bin: Chromatin organisation > post-translational histone modification > histone deacetylation > HD1 histone deacetylase family > class-I histone deacetylase activities > SNL-HDA19 histone deacetylase complex

Genes assigned to this bin (2):
- LOC18034746 (histone deacetylase 19)
- LOC18046020 (histone deacetylase 6)
